Organism: Brassica rapa
Source: MapMan bin assignment (PLAZA 5.0)

Genes assigned to this bin (3):
- BraA06t26664Z
- BraA09t36174Z
- BraA02t08844Z

MapMan bin: DNA damage response > nucleotide excision repair (NER) > multi-functional TFIIh complex > CAK kinase module > cyclin subunit
Identifier: 14.6.3.1.2
Parent bin: DNA damage response > nucleotide excision repair (NER) > multi-functional TFIIh complex > CAK kinase module
